EMBL GEMs Hydrocarboniphaga daqingensis CGMCC 1 7049: Oxidative Phosphorylation
Organism: Hydrocarboniphaga daqingensis CGMCC 1 7049
23 reactions and 50 genes.
The model file names no subsystems; reactions are grouped by the subsystem or pathway that their identifiers have in BiGG, VMH, KEGG or MetaCyc, so a group may be only a fragment of its pathway.

1. ATP synthase (four protons for one ATP) (periplasm), EC 3.6.3.14
   ADP [cytosol] + Phosphate [cytosol] + 4 H+ [periplasm] → ATP [cytosol] + 3 H+ [cytosol] + H2O [cytosol]
   Genes: WP_072896009.1 and WP_072896011.1 and WP_072896013.1 and WP_072896016.1 and WP_072896019.1 and WP_072896021.1 and WP_072896023.1 and WP_072896026.1

2. Calcium transport via ABC system, EC 3.6.3.8
   ATP [cytosol] + H2O [cytosol] + Calcium [extracellular space] → ADP [cytosol] + Calcium [cytosol] + H+ [cytosol] + Phosphate [cytosol]
   Genes: WP_072898304.1

3. Cytochrome oxidase bd (ubiquinol-8: 2 protons) (periplasm)
   2 H+ [cytosol] + 0.5 O2 [cytosol] + Ubiquinol-8 [cytosol] → H2O [cytosol] + Ubiquinone-8 [cytosol] + 2 H+ [periplasm]
   Genes: WP_072898200.1 and WP_072898328.1

4. Cytochrome oxidase bo3 (ubiquinol-8: 2.5 protons)
   2.5 H+ [cytosol] + 0.5 O2 [cytosol] + Ubiquinol-8 [cytosol] → H2O [cytosol] + Ubiquinone-8 [cytosol] + 2.5 H+ [extracellular space]
   Genes: WP_072899359.1 and WP_072899360.1 and WP_072899362.1 and WP_084083518.1

5. Cytochrome oxidase bo3 (ubiquinol-8: 4 protons) (periplasm)
   4 H+ [cytosol] + 0.5 O2 [cytosol] + Ubiquinol-8 [cytosol] → H2O [cytosol] + Ubiquinone-8 [cytosol] + 4 H+ [periplasm]
   Genes: WP_072899359.1 and WP_072899360.1 and WP_072899362.1 and WP_084083518.1

6. Glucose dehydrogenase (ubiquinone-8 as acceptor)
   Ubiquinone-8 [cytosol] + D-Glucose [extracellular space] + H2O [extracellular space] → Ubiquinol-8 [cytosol] + D-Gluconate [extracellular space] + H+ [extracellular space]
   Genes: WP_084083364.1

7. Glucose dehydrogenase (ubiquinone-8 as acceptor) (periplasm)
   Ubiquinone-8 [cytosol] + D-Glucose [periplasm] + H2O [periplasm] → Ubiquinol-8 [cytosol] + D-Gluconate [periplasm] + H+ [periplasm]
   Genes: WP_072896966.1 or WP_084083364.1

8. NADH dehydrogenase (menaquinone-8 & 0 protons)
   H+ + Menaquinone 8 + NADH → Menaquinol 8 + NAD+  (cytosol)
   Genes: WP_072893976.1 or WP_072896980.1

9. NADH dehydrogenase (ubiquinone-8 & 3 protons) (periplasm), EC 1.6.5.3
   4 H+ [cytosol] + NADH [cytosol] + Ubiquinone-8 [cytosol] → NAD+ [cytosol] + Ubiquinol-8 [cytosol] + 3 H+ [periplasm]
   Genes: WP_072892771.1 and WP_072892773.1 and WP_072892775.1 and WP_072892776.1 and WP_072892778.1 and WP_072892784.1 and WP_072892787.1 and WP_072892789.1 and WP_072892790.1 and WP_072892792.1 and WP_072892794.1 and WP_072892795.1 and WP_072893923.1

10. NADH dehydrogenase (menaquinone-8 & 3 protons) (periplasm), EC 1.6.5.3
   4 H+ [cytosol] + Menaquinone 8 [cytosol] + NADH [cytosol] → Menaquinol 8 [cytosol] + NAD+ [cytosol] + 3 H+ [periplasm]
   Genes: WP_072892771.1 and WP_072892773.1 and WP_072892775.1 and WP_072892776.1 and WP_072892778.1 and WP_072892784.1 and WP_072892787.1 and WP_072892789.1 and WP_072892790.1 and WP_072892792.1 and WP_072892794.1 and WP_072892795.1 and WP_072893923.1

11. NADH dehydrogenase (ubiquinone-8 )
   H+ + NADH + Ubiquinone-8 → NAD+ + Ubiquinol-8  (cytosol)
   Genes: WP_072896980.1

12. NADPH Quinone Reductase (Ubiquinone-8)
   H+ + NADPH + Ubiquinone-8 → NADP+ + Ubiquinol-8  (cytosol)
   Genes: WP_072895682.1

13. NADPH Quinone Reductase (Menaquinone-8)
   H+ + Menaquinone 8 + NADPH → Menaquinol 8 + NADP+  (cytosol)
   Genes: WP_072893976.1

14. NAD transhydrogenase, EC 1.6.1.3
   NAD+ + NADPH → NADH + NADP+  (cytosol)
   Genes: WP_072894269.1 and WP_072894270.1 and WP_072894271.1

15. Nitrite Reductase (NADH), EC 1.7.1.4
   5 H+ + 3 NADH + Nitrite → 2 H2O + 3 NAD+ + Ammonium  (cytosol)
   Genes: WP_072892631.1 and WP_072892633.1

16. QRr
   H+ + NADPH + Ubiquinone → NADP+ + Ubiquinol  (cytosol)
   Genes: WP_072899630.1

17. Thioredoxin reductase (NADPH), EC 1.8.1.9
   H+ + NADPH + Oxidized thioredoxin → NADP+ + Reduced thioredoxin  (cytosol)
   Genes: WP_072897595.1 or WP_072899179.1 or WP_072899272.1 or (WP_072896799.1 and WP_072899272.1)

18. CYO1a
   2 H+ [cytosol] + 2 Ferricytochrome c [cytosol] + Ubiquinol [cytosol] → 2 H+ [extracellular space] + 2 Ferrocytochrome c C42H53FeN8O6S2 [cytosol] + Ubiquinone [cytosol]

19. CYO1b
   0.5 O2 + 2 Ferrocytochrome c C42H53FeN8O6S2 → H2O + 2 Ferricytochrome c  (cytosol)
   Genes: WP_072896474.1 and WP_072896476.1 and WP_072896477.1 and WP_072896479.1

20. CYO1 KT
   2 H+ [cytosol] + Ubiquinol-8 [cytosol] + 2 Ferricytochrome c [cytosol] → Ubiquinone-8 [cytosol] + 2 H+ [periplasm] + 2 Ferrocytochrome c C42H53FeN8O6S2 [cytosol]
   Genes: WP_072898597.1 and WP_072898599.1 and WP_072898601.1

21. NADH dehydrogenase (demethylmenaquinone-8 & 3 protons) (periplasm), EC 1.6.5.3
   2-Demethylmenaquinone 8 [cytosol] + 4 H+ [cytosol] + NADH [cytosol] → 2-Demethylmenaquinol 8 [cytosol] + NAD+ [cytosol] + 3 H+ [periplasm]
   Genes: WP_072892771.1 and WP_072892773.1 and WP_072892775.1 and WP_072892776.1 and WP_072892778.1 and WP_072892784.1 and WP_072892787.1 and WP_072892789.1 and WP_072892790.1 and WP_072892792.1 and WP_072892794.1 and WP_072892795.1 and WP_072893923.1

22. Tetrathionate Dehydrogenase Demethylmenaquinol 8 periplasm
   2-Demethylmenaquinol 8 [cytosol] + Tetrathionate [periplasm] → 2-Demethylmenaquinone 8 [cytosol] + 2 H+ [periplasm] + 2 Thiosulfate [periplasm]

23. NADH dehydrogenase (demethylmenaquinone-8 & 0 protons)
   2-Demethylmenaquinone 8 + H+ + NADH → 2-Demethylmenaquinol 8 + NAD+  (cytosol)
   Genes: WP_072896980.1

Genes: WP_072896009.1, WP_072896011.1, WP_072896013.1, WP_072896016.1, WP_072896019.1, WP_072896021.1, WP_072896023.1, WP_072896026.1, WP_072898304.1, WP_072896474.1, WP_072896476.1, WP_072896477.1, WP_072896479.1, WP_072898597.1, WP_072898599.1, WP_072898601.1, WP_072898200.1, WP_072898328.1, WP_072899359.1, WP_072899360.1, WP_072899362.1, WP_084083518.1, WP_084083364.1, WP_072896966.1, WP_072893976.1, WP_072896980.1, WP_072892771.1, WP_072892773.1, WP_072892775.1, WP_072892776.1, WP_072892778.1, WP_072892784.1, WP_072892787.1, WP_072892789.1, WP_072892790.1, WP_072892792.1, WP_072892794.1, WP_072892795.1, WP_072893923.1, WP_072895682.1, WP_072894269.1, WP_072894270.1, WP_072894271.1, WP_072892631.1, WP_072892633.1, WP_072899630.1, WP_072897595.1, WP_072899179.1, WP_072899272.1, WP_072896799.1